Pathway: Valine, leucine and isoleucine degradation - Flaviflexus salsibiostraticola
KEGG pathway fsl00280
Organism: Flaviflexus salsibiostraticola (Prokaryotes > Bacteria > Actinomycetota > Flaviflexus)
The steps and any description are KEGG's general ones. This genome's genes are matched to them by orthology.
Class: Metabolism > Amino acid metabolism

Reactions
  L-Leucine <=> 4-Methyl-2-oxopentanoate. L-Leucine + 2-Oxoglutarate <=> 4-Methyl-2-oxopentanoate + L-Glutamate (R01090, EC 2.6.1.42). Catalysed by branched-chain amino acid aminotransferase: EJO69_05475.
  4-Methyl-2-oxopentanoate + Thiamin diphosphate => 3-Methyl-1-hydroxybutyl-ThPP. 4-Methyl-2-oxopentanoate + Thiamin diphosphate <=> 3-Methyl-1-hydroxybutyl-ThPP + CO2 (R07601, EC 1.2.4.4). Catalysed by 2-oxoisovalerate dehydrogenase E1 component: EJO69_06500.
  3-Methyl-1-hydroxybutyl-ThPP + Enzyme N6-(lipoyl)lysine <=> [Dihydrolipoyllysine-residue (2-methylpropanoyl)transferase] S-(3-methylbutanoyl)dihydrolipoyllysine + Thiamin diphosphate (R07602, EC 1.2.4.4). Catalysed by 2-oxoisovalerate dehydrogenase E1 component: EJO69_06500.
  Enzyme N6-(dihydrolipoyl)lysine => Enzyme N6-(lipoyl)lysine. Enzyme N6-(dihydrolipoyl)lysine + NAD+ <=> Enzyme N6-(lipoyl)lysine + NADH + H+ (R07618, EC 1.8.1.4). Catalysed by dihydrolipoyl dehydrogenase: lpdA (EJO69_01135).
  3-Methylbutanoyl-CoA => 3-Methylcrotonyl-CoA. 3-Methylbutanoyl-CoA + FAD <=> 3-Methylcrotonyl-CoA + FADH2 (R04095, EC 1.3.8.4). Catalysed by isovaleryl-CoA dehydrogenase: EJO69_04790.
  Propanoyl-CoA => (S)-Methylmalonyl-CoA. ATP + Propanoyl-CoA + HCO3- <=> ADP + Orthophosphate + (S)-Methylmalonyl-CoA (R01859, EC 6.4.1.3). Catalysed by propionyl-CoA carboxylase beta subunit: EJO69_07565; acetyl-CoA/propionyl-CoA/long-chain acyl-CoA carboxylase, biotin carboxylase, biotin carboxyl carrier protein: EJO69_07560.
  3-Methyl-2-oxobutanoic acid + Thiamin diphosphate => 2-Methyl-1-hydroxypropyl-ThPP. 3-Methyl-2-oxobutanoic acid + Thiamin diphosphate <=> 2-Methyl-1-hydroxypropyl-ThPP + CO2 (R07599, EC 1.2.4.4). Catalysed by 2-oxoisovalerate dehydrogenase E1 component: EJO69_06500.
  2-Methyl-1-hydroxypropyl-ThPP + Enzyme N6-(lipoyl)lysine <=> [Dihydrolipoyllysine-residue (2-methylpropanoyl)transferase] S-(2-methylpropanoyl)dihydrolipoyllysine + Thiamin diphosphate (R07600, EC 1.2.4.4). Catalysed by 2-oxoisovalerate dehydrogenase E1 component: EJO69_06500.
  (S)-3-Methyl-2-oxopentanoic acid + Thiamin diphosphate => 2-Methyl-1-hydroxybutyl-ThPP. (S)-3-Methyl-2-oxopentanoic acid + Thiamin diphosphate <=> 2-Methyl-1-hydroxybutyl-ThPP + CO2 (R07603, EC 1.2.4.4). Catalysed by 2-oxoisovalerate dehydrogenase E1 component: EJO69_06500.
  Enzyme N6-(lipoyl)lysine + 2-Methyl-1-hydroxybutyl-ThPP => [Dihydrolipoyllysine-residue (2-methylpropanoyl)transferase] S-(2-methylbutanoyl)dihydrolipoyllysine + Thiamin diphosphate. 2-Methyl-1-hydroxybutyl-ThPP + Enzyme N6-(lipoyl)lysine <=> [Dihydrolipoyllysine-residue (2-methylpropanoyl)transferase] S-(2-methylbutanoyl)dihydrolipoyllysine + Thiamin diphosphate (R07604, EC 1.2.4.4). Catalysed by 2-oxoisovalerate dehydrogenase E1 component: EJO69_06500.
  Acetyl-CoA <=> Acetoacetyl-CoA. 2 Acetyl-CoA <=> CoA + Acetoacetyl-CoA (R00238, EC 2.3.1.9). Catalysed by acetyl-CoA C-acetyltransferase: EJO69_08555.
  Acetyl-CoA + Acetoacetyl-CoA => (S)-3-Hydroxy-3-methylglutaryl-CoA. (S)-3-Hydroxy-3-methylglutaryl-CoA + CoA <=> Acetyl-CoA + H2O + Acetoacetyl-CoA (R01978, EC 2.3.3.10). Catalysed by hydroxymethylglutaryl-CoA synthase: EJO69_10220.
  L-Valine <=> 3-Methyl-2-oxobutanoic acid. L-Valine + 2-Oxoglutarate <=> 3-Methyl-2-oxobutanoic acid + L-Glutamate (R01214, EC 2.6.1.42). Catalysed by branched-chain amino acid aminotransferase: EJO69_05475.
  2-Methyl-3-oxopropanoate => Propanoyl-CoA. 2-Methyl-3-oxopropanoate + CoA + NAD+ <=> Propanoyl-CoA + CO2 + NADH + H+ (R00922, EC 1.2.1.27). Catalysed by malonate-semialdehyde dehydrogenase (acetylating) / methylmalonate-semialdehyde dehydrogenase: EJO69_03475.
  L-Isoleucine <=> (S)-3-Methyl-2-oxopentanoic acid. L-Isoleucine + 2-Oxoglutarate <=> (S)-3-Methyl-2-oxopentanoic acid + L-Glutamate (R02199, EC 2.6.1.42). Catalysed by branched-chain amino acid aminotransferase: EJO69_05475.

Compounds on the reference map, across all species
Acetyl-CoA; Thiamin diphosphate; Succinyl-CoA; Propanoyl-CoA; L-Leucine; 3-Methyl-2-oxobutanoic acid; Acetoacetate; L-Valine; 4-Methyl-2-oxopentanoate; Acetoacetyl-CoA; 2-Methyl-3-oxopropanoate; (S)-3-Hydroxy-3-methylglutaryl-CoA; L-Isoleucine; 2-Methylpropanoyl-CoA; (S)-3-Methyl-2-oxopentanoic acid; (S)-Methylmalonyl-CoA; (R)-3-Amino-2-methylpropanoate; (R)-Methylmalonyl-CoA; Methylmalonate; 3-Methylbutanoyl-CoA; 3-Methylcrotonyl-CoA; 3-Methylglutaconyl-CoA; L-3-Aminoisobutanoate; 2-Methylacetoacetyl-CoA; 2-Methylbut-2-enoyl-CoA; 2-Methylprop-2-enoyl-CoA; (2S,3S)-3-Hydroxy-2-methylbutanoyl-CoA; Branched chain fatty acid; 3-Hydroxyisovaleryl-CoA; (S)-3-Hydroxyisobutyryl-CoA; (S)-3-Hydroxyisobutyrate; (S)-Methylmalonate semialdehyde; Enzyme N6-(lipoyl)lysine; Enzyme N6-(dihydrolipoyl)lysine; 3-Methyl-1-hydroxybutyl-ThPP; [Dihydrolipoyllysine-residue (2-methylpropanoyl)transferase] S-(3-methylbutanoyl)dihydrolipoyllysine; 2-Methyl-1-hydroxypropyl-ThPP; [Dihydrolipoyllysine-residue (2-methylpropanoyl)transferase] S-(2-methylpropanoyl)dihydrolipoyllysine; 2-Methyl-1-hydroxybutyl-ThPP; [Dihydrolipoyllysine-residue (2-methylpropanoyl)transferase] S-(2-methylbutanoyl)dihydrolipoyllysine; (S)-2-Methylbutanoyl-CoA; 3-Hydroxyisovalerate

Related pathways
  Citrate cycle (TCA cycle); Pyrimidine metabolism; Valine, leucine and isoleucine biosynthesis; Propanoate metabolism; Terpenoid backbone biosynthesis
